Organism: Deinococcus maricopensis DSM 21211. Proteins placed by automatic annotation (unreviewed entries).

Member: UDP-glucose--hexose-1-phosphate uridylyltransferase (EC 2.7.7.12). Genes: Deima_1381 (E8U7J2)
  alpha-D-galactose 1-phosphate + UDP-alpha-D-glucose = alpha-D-glucose 1-phosphate + UDP-alpha-D-galactose [RHEA:13989]
Member: UDP-glucose 4-epimerase (EC 5.1.3.2). Genes: Deima_2748 (E8UBD8)
  UDP-alpha-D-glucose = UDP-alpha-D-galactose [RHEA:22168]

Pathway: galactose metabolism (carbohydrate metabolism) in Deinococcus maricopensis DSM 21211.
